Aromatic Compounds Degradation, Toluene Pathway in Prauserella marina DSM 45268
Subsystem of EMBL GEMs Prauserella marina DSM 45268, a genome-scale metabolic model of Prauserella marina DSM 45268. It holds 3 reactions and 2 genes.
The model file names no subsystems; reactions are grouped by the subsystem or pathway that their identifiers have in BiGG, VMH, KEGG or MetaCyc, so a group may be only a fragment of its pathway.

1. Catechol 2 3 dioxygenase (CAT23DOX), EC 1.13.11.2
   O2 + Catechol => 2-Hydroxymuconate semialdehyde  (cytosol)
   Genes: WP_091796961.1

2. 2 hydroxymuconic semi aldehyde (HMSH), EC 3.7.1.9
   H2O + 2-Hydroxymuconate semialdehyde => Formate + 2 H+ + 2-Oxopent-4-enoate  (cytosol)
   Genes: WP_091798733.1

3. Toluene monooxygenase  pWW0 (XMO), EC 1.14.13, 1.14.13.
   H+ + Nicotinamide adenine dinucleotide - reduced + O2 + Toluene => H2O + Nicotinamide adenine dinucleotide + Benzyl alcohol  (cytosol)

Genes: WP_091796961.1, WP_091798733.1